MapMan bin: Nucleotide metabolism > deoxynucleotides > biosynthesis > ribonucleoside-diphosphate reductase heterodimer > large subunit
Species: Solanum lycopersicum
Database: MapMan bin assignment (PLAZA 5.0)
Identifier: 6.3.1.1.1
Parent bin: Nucleotide metabolism > deoxynucleotides > biosynthesis > ribonucleoside-diphosphate reductase heterodimer

Genes assigned to this bin (2):
- LOC101249065 (ribonucleoside-diphosphate reductase large subunit-like)
- LOC101263997 (ribonucleoside-diphosphate reductase large subunit)
